Organism: Clostridium gasigenes. Proteins placed by automatic annotation (unreviewed entries).

Member: UDP-glucose--hexose-1-phosphate uridylyltransferase (EC 2.7.7.12). Genes: galT (SAMN04488529_102106, A0A1H0PXL1)
  alpha-D-galactose 1-phosphate + UDP-alpha-D-glucose = alpha-D-glucose 1-phosphate + UDP-alpha-D-galactose [RHEA:13989]
Member: UDP-glucose 4-epimerase (EC 5.1.3.2). Genes: SAMN04488529_102487 (A0A1H0QRR2)
  UDP-alpha-D-glucose = UDP-alpha-D-galactose [RHEA:22168]

Pathway: galactose metabolism (carbohydrate metabolism) in Clostridium gasigenes.
